Pathway: Histidine metabolism - Microbacterium aurantiacum
KEGG pathway mcw00340
Organism: Microbacterium aurantiacum (Prokaryotes > Bacteria > Actinomycetota > Microbacterium)
Projected from a reference pathway through KEGG orthologs, so not all of it need apply to this organism.
Only part of this genome's gene assignments is listed here.
Class: Metabolism > Amino acid metabolism

Histidine biosynthesis, PRPP => histidine (module M00026, complete in this genome)
Step 1: 5-Phospho-alpha-D-ribose 1-diphosphate <=> 1-(5-Phospho-D-ribosyl)-ATP. 1-(5-Phospho-D-ribosyl)-ATP + Diphosphate <=> ATP + 5-Phospho-alpha-D-ribose 1-diphosphate (R01071, EC 2.4.2.17). Catalysed by ATP phosphoribosyltransferase: A8L33_10180.
Step 2: 1-(5-Phospho-D-ribosyl)-ATP => Phosphoribosyl-AMP. 1-(5-Phospho-D-ribosyl)-ATP + H2O <=> Phosphoribosyl-AMP + Diphosphate (R04035, EC 3.6.1.31). Catalysed by phosphoribosyl-ATP pyrophosphohydrolase: A8L33_10175.
Step 3: Phosphoribosyl-AMP => 5-(5-Phospho-D-ribosylaminoformimino)-1-(5-phosphoribosyl)-imidazole-4-carboxamide. Phosphoribosyl-AMP + H2O <=> 5-(5-Phospho-D-ribosylaminoformimino)-1-(5-phosphoribosyl)-imidazole-4-carboxamide (R04037, EC 3.5.4.19). Catalysed by phosphoribosyl-AMP cyclohydrolase: A8L33_10190.
Step 4: 5-(5-Phospho-D-ribosylaminoformimino)-1-(5-phosphoribosyl)-imidazole-4-carboxamide <=> N-(5'-Phospho-D-1'-ribulosylformimino)-5-amino-1-(5''-phospho-D-ribosyl)-4-imidazolecarboxamide (R04640, EC 5.3.1.16). Catalysed by phosphoribosyl isomerase A: A8L33_08600.
Step 5: N-(5'-Phospho-D-1'-ribulosylformimino)-5-amino-1-(5''-phospho-D-ribosyl)-4-imidazolecarboxamide => D-erythro-1-(Imidazol-4-yl)glycerol 3-phosphate. N-(5'-Phospho-D-1'-ribulosylformimino)-5-amino-1-(5''-phospho-D-ribosyl)-4-imidazolecarboxamide + L-Glutamine <=> D-erythro-1-(Imidazol-4-yl)glycerol 3-phosphate + 1-(5'-Phosphoribosyl)-5-amino-4-imidazolecarboxamide + L-Glutamate (R04558, EC 4.3.2.10). Catalysed by imidazole glycerol-phosphate synthase subunit HisF: A8L33_10185; imidazole glycerol-phosphate synthase subunit HisH: A8L33_08595.
Step 6: D-erythro-1-(Imidazol-4-yl)glycerol 3-phosphate => 3-(Imidazol-4-yl)-2-oxopropyl phosphate. D-erythro-1-(Imidazol-4-yl)glycerol 3-phosphate <=> 3-(Imidazol-4-yl)-2-oxopropyl phosphate + H2O (R03457, EC 4.2.1.19). Catalysed by imidazoleglycerol-phosphate dehydratase: A8L33_08590.
Step 7: 3-(Imidazol-4-yl)-2-oxopropyl phosphate <=> L-Histidinol phosphate. L-Histidinol phosphate + 2-Oxoglutarate <=> 3-(Imidazol-4-yl)-2-oxopropyl phosphate + L-Glutamate (R03243, EC 2.6.1.9). Catalysed by histidinol-phosphate aminotransferase: A8L33_03070, A8L33_08585.
Step 8: L-Histidinol phosphate => L-Histidinol. L-Histidinol phosphate + H2O <=> L-Histidinol + Orthophosphate (R03013, EC 3.1.3.15). Catalysed by histidinol-phosphatase: A8L33_11690.
Step 9: L-Histidinol => L-Histidinal. L-Histidinol + NAD+ <=> L-Histidinal + NADH + H+ (R03012, EC 1.1.1.23). Catalysed by histidinol dehydrogenase: A8L33_09245.
Step 10: L-Histidinal => L-Histidine. L-Histidinal + H2O + NAD+ <=> L-Histidine + NADH + H+ (R01163, EC 1.1.1.23). Catalysed by histidinol dehydrogenase: A8L33_09245.

Further reactions
- N-Formimino-L-glutamate => L-Glutamate. N-Formimino-L-glutamate + H2O <=> L-Glutamate + Formamide (R02285, EC 3.5.3.8). Catalysed by formiminoglutamase: A8L33_12990.

Modules complete in this genome
- Histidine biosynthesis, PRPP => histidine (M00026)
